Pyridoxal 5'-phosphate salvage in Roseateles toxinivorans

Class: Cofactor metabolism. Proteins placed by automatic annotation (unreviewed entries).

Sub-pathway: pyridoxal 5'-phosphate from pyridoxine 5'-phosphate
Step 1 of 1: pyridoxal 5'-phosphate synthase (EC 1.4.3.5). Genes: pdxH (DES47_1011005, A0A4R6QV08)
  pyridoxine 5'-phosphate + O2 = pyridoxal 5'-phosphate + H2O2 [RHEA:15149]
  pyridoxamine 5'-phosphate + O2 + H2O = pyridoxal 5'-phosphate + H2O2 + NH4(+) [RHEA:15817]
